Glycerophospholipid metabolism in Bradyrhizobium nitroreducens

Class: Membrane lipid metabolism. Proteins placed by automatic annotation (unreviewed entries).

Member: glycerol-3-phosphate dehydrogenase [NAD(P)(+)] (EC 1.1.1.94); glycerol-3-phosphate dehydrogenase (NAD(+)) (EC 1.1.1.8). Genes: gpsA (TSA1_04535, A0A2M6U6A1)
  sn-glycerol 3-phosphate + NAD(+) = dihydroxyacetone phosphate + NADH + H(+) [RHEA:11092]
  sn-glycerol 3-phosphate + NADP(+) = dihydroxyacetone phosphate + NADPH + H(+) [RHEA:11096]
